Organism: Synechococcus elongatus PCC 7942
Source: SynelCyc 26.5
This pathway was predicted computationally in this organism.

Reactions in order:
1. ammonium + L-glutamate + ATP => H+ + L-glutamine + ADP + phosphate (EC 6.3.1.2)
   enzyme: glutamine synthetase, encoded by glnN (SYNPCC7942_0169); evidence: experimental, PMID 10986271
   enzyme: glutamine synthetase, encoded by glnA (SYNPCC7942_2156); evidence: experimental, PMID 7902350
   enzyme: L-glutamine synthetase, encoded by glnT (SYNPCC7942_2296)

Genes (3): glnN, glnA, glnT

Pathway name: L-glutamine biosynthesis I

Identifier: GLNSYN-PWY
Synonyms: L-glutamine - L-glutamate pathway
Pathway class: Ammonia Assimilation; L-glutamine Biosynthesis
Evidence: computational
